Pentose phosphate pathway in Burkholderia dolosa

Class: Carbohydrate degradation. Proteins placed by automatic annotation (unreviewed entries).

Sub-pathway: D-ribose 5-phosphate from D-ribulose 5-phosphate (non-oxidative stage)
Step 1 of 1: ribose-5-phosphate isomerase (EC 5.3.1.6). Genes: rpiA (I6K02_13755, A0A892I1R2)
  aldehydo-D-ribose 5-phosphate = D-ribulose 5-phosphate [RHEA:14657]

Sub-pathway: D-glyceraldehyde 3-phosphate and beta-D-fructose 6-phosphate from D-ribose 5-phosphate and D-xylulose 5-phosphate (non-oxidative stage)
Step 2 of 3: transaldolase (EC 2.2.1.2). Genes: tal (I6K02_02040, A0A892I733)
  D-sedoheptulose 7-phosphate + D-glyceraldehyde 3-phosphate = D-erythrose 4-phosphate + beta-D-fructose 6-phosphate [RHEA:17053]

Sub-pathway: D-ribulose 5-phosphate from D-glucose 6-phosphate (oxidative stage)
Step 1 of 3: glucose-6-phosphate dehydrogenase (NADP(+)) (EC 1.1.1.49); glucose-6-phosphate dehydrogenase [NAD(P)(+)] (EC 1.1.1.363). Genes: zwf (I6K02_10770, A0A892I6J9), zwf (I6K02_22705, A0A892IBR4)
  D-glucose 6-phosphate + NADP(+) = 6-phospho-D-glucono-1,5-lactone + NADPH + H(+) [RHEA:15841]
Step 2 of 3: 6-phosphogluconolactonase (EC 3.1.1.31). Genes: pgl (I6K02_10765, A0A892I2N5)
  6-phospho-D-glucono-1,5-lactone + H2O = 6-phospho-D-gluconate + H(+) [RHEA:12556]
Step 3 of 3: phosphogluconate dehydrogenase (NADP(+)-dependent, decarboxylating) (EC 1.1.1.44). Genes: gndA (I6K02_19505, A0A892IH53)
  6-phospho-D-gluconate + NADP(+) = D-ribulose 5-phosphate + CO2 + NADPH [RHEA:10116]
